EMBL GEMs Loktanella pyoseonensis DSM 21424: genome-scale metabolic model of Loktanella pyoseonensis DSM 21424
Built automatically with CarveMe from the RefSeq genome (Machado et al. 2018, PMID 30192979).

The model has 1686 reactions, 1226 metabolites and 872 genes. Metabolites by compartment: cytosol 878, periplasm 202, extracellular space 146.
The model file names no subsystems; reactions are grouped by the subsystem or pathway that their identifiers have in BiGG, VMH, KEGG or MetaCyc, so a group may be only a fragment of its pathway.

Subsystems (reactions, genes):
- Exchange and demand reactions: 148, 0
- Cofactor and Prosthetic Group Biosynthesis: 131, 114
- Transport, Inner Membrane: 117, 82
- Alternate Carbon Metabolism: 114, 93
- Cell Envelope Biosynthesis: 114, 45
- Glycerophospholipid metabolism: 113, 14
- Nucleotide Salvage Pathway: 91, 49
- Transport, Outer Membrane Porin: 77, 5
- Transport: 58, 59
- Membrane Lipid Metabolism: 56, 31
- Arginine and proline metabolism: 43, 33
- Inorganic Ion Transport and Metabolism: 41, 34
- Murein Recycling: 29, 24
- PHAs Metabolism: 24, 2
- Transport, Outer Membrane: 23, 7
- Glycolysis / Gluconeogenesis: 22, 26
- Purine and Pyrimidine Biosynthesis: 21, 21
- Oxidative Phosphorylation: 21, 26
- Transport, extracellular: 19, 16
- Tyrosine, Tryptophan, and Phenylalanine Metabolism: 19, 28
- Methionine Metabolism: 18, 12
- Reactions with no subsystem: 18, 11
- Lysine metabolism: 16, 9
- Valine, leucine, and isoleucine metabolism: 15, 13
- Histidine metabolism: 15, 18
- Lipopolysaccharide Biosynthesis / Recycling: 15, 11
- Threonine and Lysine Metabolism: 12, 18
- Pentose phosphate pathway: 12, 13
- Glycine and Serine Metabolism: 11, 14
- Folate Metabolism: 11, 10
- Murein Biosynthesis: 11, 8
- Cysteine Metabolism: 10, 18
- Carbohydrates and related molecules: 10, 5
- Citric Acid Cycle: 9, 9
- 4 hydroxyphenylacetate catabolism: 8, 4
- Amino acids and related molecules: 8, 7
- Nucleotides and nucleic acids: 7, 6
- Pyruvate metabolism: 7, 5
- Nitrogen metabolism: 7, 7
- Tyrosine metabolism: 6, 5
- Alanine and Aspartate Metabolism: 6, 10
- Anaplerotic Reactions: 6, 9
- NAD Metabolism: 6, 4
- Lipids: 5, 1
- Amino Acid Metabolism: 5, 5
- Methylglyoxal Metabolism: 5, 7
- Polyprenyl Metabolism: 5, 2
- Nucleotides: 4, 2
- Sulfur metabolism: 4, 3
- Aromatic Compound degradation: 4, 1
- Aromatic Compounds Degradation, B Ketoadipate pathway: 4, 2
- Valine, leucine and isoleucine degradation: 4, 2
- Central Metabolism: 4, 7
- Glutamate metabolism: 4, 6
- Glyoxylate and dicarboxylate metabolism: 4, 8
- Glycine, serine, alanine, and threonine metabolism: 4, 4
- Aromatic Acid Breakdown: 3, 3
- Fatty Acid Degradation: 3, 3
- Vitamins and Cofactor Biosynthesis: 3, 3
- Lysine biosynthesis: 3, 2
- TCA cycle: 3, 4
- Glycerolipid metabolism: 3, 3
- Other Amino Acid Metabolism: 3, 2
- Pyrimidine catabolism: 3, 3
- Fatty acid activation: 3, 2
- Phosphate and sulfur: 3, 1
- Galactose metabolism: 3, 1
- Propanoate metabolism: 2, 2
- Nucleotide Metabolism: 2, 2
- 1 2 Propanediol Catabolism: 2, 2
- Glycine, serine and threonine metabolism: 2, 3
- Alternate Carbon and Nitrogen source, Amines and Polyamines Metabolism: 2, 3
- Butanoate metabolism: 2, 2
- Transport, ABC system: 2, 9
- Folate biosynthesis: 2, 1
- Riboflavin metabolism: 2, 3
- Fructose and mannose metabolism: 2, 1
- Glyoxylate Metabolism: 2, 3
- Sugar Metabolism: 2, 2
- Biomass and maintenance functions: 2, 3
- Pyrimidine metabolism: 2, 2
- Gluconeogenesis: 2, 2
- Respiration: 2, 2
- Pentose and glucuronate interconversions: 2, 1
- Benzoate degradation: 1, 2
- Urea cycle and metabolism of amino groups: 1, 1
- Carbohydrate Metabolism: 1, 0
- Purine metabolism (De novo): 1, 2
- Stickland Reaction: 1, 1
- Redox Metabolism: 1, 1
- UTP/CTP de novo Synthesis: 1, 1
- Phenylacetyl-CoA pathway: 1, 3
- Methane metabolism: 1, 6
- Membrane bioenergetics: 1, 0
- Glycolysis: 1, 0
- Putative Transporters: 1, 0
- One carbon pool by folate: 1, 1
- Membrane Metabolism: 1, 0
- Calvin cycle/Pentose phosphate pathway: 1, 1
- Purine metabolism: 1, 1
- Terpenoid backbone biosynthesis: 1, 2
- Channel-type facilitator: 1, 5
- Respiratory chain: 1, 0
- Starch and sucrose metabolism: 1, 3
- Inositol phosphate metabolism: 1, 0
- Inositol Metabolism: 1, 1
- Energy Metabolism: 1, 1
- Other: 1, 0
- Glutathione metabolism: 1, 1
- Phenylalanine metabolism: 1, 5
- Fatty Acid Metabolism: 1, 0
- Cofactor Metabolism: 1, 0
- Glycogen and sucrose metabolism: 1, 1
- Alanine, aspartate and glutamate metabolism: 1, 1
- Oxidoreduction of electron transfer metabolites: 1, 1
- SUCC transport: 1, 1
- Sulfur Cysteine and methionine metabolism: 1, 0
- Cofactor and Prosthetic Group Metabolism: 1, 3
- ATP-driven transport: 1, 5
- Thiamine metabolism: 1, 1
- Tryptophan metabolism: 1, 5
- UREA CYCLE: 1, 3

Biomass reaction Biomass reaction: 0.000215957 10-Formyltetrahydrofolate + 0.497466 L-Alanine + 0.000215957 S-Adenosyl-L-methionine + 0.286451 L-Arginine + 0.233442 L-Asparagine + 0.233442 L-Aspartate + 52.4155 ATP + 0.00504062 Calcium + 0.00504062 Chloride + 0.000557809 Coenzyme A + 9.68419e-05 Co2+ + 0.129292 CTP + 0.000686609 Cu2+ + 0.0886878 L-Cysteine + 0.0253397 DATP + 0.0261638 DCTP + 0.0261638 DGTP + 0.0253397 DTTP + 0.000215957 Flavin adenine dinucleotide oxidized + 0.00650293 Fe2+ + 0.00756142 Fe3+ + 0.254849 L-Glutamine + 0.254849 L-Glutamate + 0.59329 Glycine + 0.208303 GTP + 47.0666 H2O + 0.0917461 L-Histidine + 0.281354 L-Isoleucine + 0.189029 Potassium + 0.436303 L-Leucine + 0.332324 L-Lysine + 0.148832 L-Methionine + 0.00840103 Magnesium + 0.000215957 5,10-Methylenetetrahydrofolate + 0.000669178 Mn2+ + 9.68419e-05 Menaquinol 8 + 0.00177318 Nicotinamide adenine dinucleotide + 0.000432883 Nicotinamide adenine dinucleotide phosphate + 0.179414 L-Phenylalanine + 0.214074 L-Proline + 0.000215957 Pyridoxal 5'-phosphate + 0.000215957 Riboflavin + 0.208977 L-Serine + 0.004201 Sulfate + 0.000215957 5,6,7,8-Tetrahydrofolate + 0.000215957 Thiamine diphosphate + 0.245675 L-Threonine + 0.0550478 L-Tryptophan + 0.133541 L-Tyrosine + 0.0968419 Undecaprenyl-diphospho-N-acetylmuramoyl-(N-acetylglucosamine)-L-ala-D-glu-meso-2,6-diaminopimeloyl-D-ala-D-ala + 0.139553 UTP + 0.409798 L-Valine + 0.000330231 Zinc => 52.2462 ADP + 52.2462 H+ + 52.242 Phosphate + 0.749462 Diphosphate